# Caffeine metabolism - Scomber japonicus (chub mackerel)
KEGG pathway sjo00232
Organism: Scomber japonicus (chub mackerel) (Eukaryotes > Animals > Fishes > other Teleostei)
Projected from a reference pathway through KEGG orthologs, so not all of it need apply to this organism.
Class: Metabolism > Biosynthesis of other secondary metabolites

Reactions:
  1-Methylxanthine => 1-Methyluric acid. 1-Methylxanthine + H2O + Oxygen <=> 1-Methyluric acid + Hydrogen peroxide (R07942, EC 1.17.3.2). Catalysed by xanthine dehydrogenase/oxidase: xdh (128354290).
  1,3,7-Trimethyluric acid => 3,6,8-Trimethylallantoin. 1,3,7-Trimethyluric acid + Oxygen + 2 H2O <=> 3,6,8-Trimethylallantoin + CO2 + Hydrogen peroxide (R07981, EC 1.7.3.3). Catalysed by urate oxidase: uox (128361325).
  1,7-Dimethylxanthine <=> 5-Acetylamino-6-formylamino-3-methyluracil (R07940, EC 2.3.1.5). Catalysed by arylamine N-acetyltransferase: 128356562, 128357018.
  1,7-Dimethylxanthine => 1,7-Dimethyluric acid. 1,7-Dimethylxanthine + Oxygen + H2O <=> 1,7-Dimethyluric acid + Hydrogen peroxide (R07977, EC 1.17.3.2). Catalysed by xanthine dehydrogenase/oxidase: xdh.
  Theobromine => 3,7-Dimethyluric acid. Theobromine + H2O + Oxygen <=> 3,7-Dimethyluric acid + Hydrogen peroxide (R07978, EC 1.17.3.2). Catalysed by xanthine dehydrogenase/oxidase: xdh.
  7-Methylxanthine => 7-Methyluric acid. 7-Methylxanthine + Oxygen + H2O <=> 7-Methyluric acid + Hydrogen peroxide (R07979, EC 1.17.3.2). Catalysed by xanthine dehydrogenase/oxidase: xdh.
